Lipoprotein biosynthesis (diacylglyceryl transfer) in Helicobacter mehlei

Class: Protein modification. Proteins placed by automatic annotation (unreviewed entries).

Member: phosphatidylglycerol--prolipoprotein diacylglyceryl transferase (EC 2.5.1.145). Genes: lgt (FNE76_05295, A0A553US79)
  L-cysteinyl-[prolipoprotein] + a 1,2-diacyl-sn-glycero-3-phospho-(1'-sn-glycerol) = an S-1,2-diacyl-sn-glyceryl-L-cysteinyl-[prolipoprotein] + sn-glycerol 1-phosphate + H(+) [RHEA:56712]
